Bacterial chemotaxis - Aphanizomenon flos-aquae
KEGG pathway aflo02030
Organism: Aphanizomenon flos-aquae (Prokaryotes > Bacteria > Cyanobacteriota > Aphanizomenon)
The steps and any description are KEGG's general ones. This genome's genes are matched to them by orthology.
Only part of this genome's gene assignments is listed here.
Class: Cellular Processes > Cell motility

Genes:
- HEQ12_19770: PAS domain S-box protein [K00575; EC 2.1.1.80]
- HEQ12_19765: chemotaxis protein CheB [K03412; EC 3.1.1.61, 3.5.1.44]
- HEQ12_10595: PAS domain-containing protein [K13924; EC 2.1.1.80, 3.1.1.61]
